Carotenoid biosynthesis

Organism: Oryza australiensis
Source: Plant Reactome R-OAU-1119449; GO: carotenoid biosynthetic process (GO:0016117)

Inferred computationally, by protein orthology, from the curated rice pathway; names of forms and residue numbers follow that pathway's proteins.

Parent pathway: Secondary metabolism

Steps, following the curated links (steps without a link are placed after those that make their inputs):

Reaction 1: Carotene 7,8-desaturase
O2 + hydrogen donor + neurosporene -> hydrogen acceptor + trans-lycopene + H2O
Location: plastid stroma
Catalysed by: Homologues of zeta-carotene desaturase (LOC_OS07G10490.1), 9,9'-di-cis-zeta-carotene desaturase activity (EC 1.3.5.6)
Where:
  trans-lycopene = lycopene
  Homologues of zeta-carotene desaturase (LOC_OS07G10490.1) = any of AuLcomp5361_c1_seq1, AuLcomp5362_c0_seq1
Leads to: step 2

Reaction 2: trans-lycopene->gamma-carotene
trans-lycopene -> gamma-carotene
Location: plastid stroma
Catalysed by: Homologues of lycopene beta cyclase (LOC_OS02G09750.1)
Where:
  Homologues of lycopene beta cyclase (LOC_OS02G09750.1) = any of AuLcomp8053_c0_seq1, AuLcomp8052_c0_seq1
Leads to: step 3

Reaction 3: gamma-carotene->beta-carotene
gamma-carotene -> beta-carotene
Location: plastid stroma
Catalysed by: Homologues of lycopene beta cyclase (LOC_OS02G09750.1)

Reaction 4: zeaxanthin+NAD(P)H+H++O2->antheraxanthin+NAD(P)++H2O
zeaxanthin + NAD(P)H + O2 + H+ -> antheraxanthin + NAD(P)+ + H2O
Location: plastid stroma
Where:
  NAD(P)H = any of NADH, NADPH
  NAD(P)+ = any of NAD+, NADP+
Leads to: step 5

Reaction 5: antheraxanthin+NAD(P)H+H++O2->violaxanthin+NAD(P)++H2O
antheraxanthin + NAD(P)H + O2 + H+ -> violaxanthin + NAD(P)+ + H2O
Location: plastid stroma
Catalysed by: Homologues of zeaxanthin epoxidase (LOC_OS04G37619.1), zeaxanthin epoxidase activity (EC 1.14.15.21)
Where:
  violaxanthin = all-trans-violaxanthin
  Homologues of zeaxanthin epoxidase (LOC_OS04G37619.1) = any of AuLcomp586_c0_seq1, AuLcomp585_c0_seq1
Leads to: step 6

Reaction 6: violaxanthin+L-ascorbate->antheraxanthin+L-dehydro-ascorbate+H2O
violaxanthin + L-ascorbate -> antheraxanthin + L-dehydro-ascorbate + H2O
Location: plastid stroma
Catalysed by: Violaxanthin de-epoxidase [cytosol], violaxanthin de-epoxidase activity (EC 1.23.5.1)
Where:
  Violaxanthin de-epoxidase = any of AuLcomp36613_c0_seq1, Homologues of violaxanthin de-epoxidase (LOC_OS04G31040.1)
  Homologues of violaxanthin de-epoxidase (LOC_OS04G31040.1) = any of AuLcomp29183_c0_seq1, AuLcomp29179_c0_seq1
Leads to: step 5

Reaction 7: delta-carotene->alpha-carotene
delta-carotene -> alpha-carotene
Location: plastid stroma
Catalysed by: Homologues of lycopene beta cyclase (LOC_OS02G09750.1)

Reaction 8: zeinoxanthin+NADPH+O2->lutein+NADP++H2O
zeinoxanthin + O2 + NADPH -> lutein + H2O + NADP+
Location: plastid stroma
Catalysed by: Homologues of epsilon hydroxylase (LOC_OS10G39930.1)
Where:
  Homologues of epsilon hydroxylase (LOC_OS10G39930.1) = any of AuLcomp29960_c0_seq2, AuLcomp29955_c0_seq2, AuLcomp29955_c0_seq1, AuLcomp29960_c0_seq1

Participating genes (13): AuLcomp29179_c0_seq1, AuLcomp29183_c0_seq1, AuLcomp29955_c0_seq1, AuLcomp29955_c0_seq2, AuLcomp29960_c0_seq1, AuLcomp29960_c0_seq2, AuLcomp36613_c0_seq1, AuLcomp5361_c1_seq1, AuLcomp5362_c0_seq1, AuLcomp585_c0_seq1, AuLcomp586_c0_seq1, AuLcomp8052_c0_seq1, AuLcomp8053_c0_seq1